AGORA2 Enterococcus gilvus ATCC BAA 350: Tyrosine metabolism
Organism: Enterococcus gilvus ATCC BAA 350
3 reactions and 6 genes.

reaction | equation | compartment | EC | gene rule | PMID
PPND: prephenate dehydrogenase | NAD+ + Prephenate -> 3-(4-hydroxyphenyl)pyruvate + CO2 + NADH | cytosol | 1.3.1.12 | UKC_RS12450 | -
TYRTA: Tyrosine Transaminase | 2-Oxoglutarate + L-tyrosine <-> 3-(4-hydroxyphenyl)pyruvate + L-glutamate | cytosol | 2.6.1.1, 2.6.1.5, 2.6.1.57, 2.6.1.9 | (UKC_RS07890 or UKC_RS14990 or UKC_RS04815 or UKC_RS02920) or (UKC_RS16170 and unknown gene) | -
PPND2: PrephenateNADP+ oxidoreductase(decarboxylating) | NADP+ + Prephenate -> 3-(4-hydroxyphenyl)pyruvate + CO2 + NADPH | cytosol | 1.3.1.13 | UKC_RS12450 | -